Gibberellin biosynthesis II (early C-3 hydroxylation)

Organism: Cucumis melo
Source: Plant Reactome R-CML-1119377; GO: gibberellin biosynthetic process (GO:0009686)

Inferred computationally, by protein orthology, from the curated rice pathway; names of forms and residue numbers follow that pathway's proteins.

Part of: Hormone signaling, transport, and metabolism

Steps in order:

(1) GA14+O2+alpha-ketoglutarate->GA37+CO2+succinate
GA14 + O2 + 2OG -> GA37 + CO2 + SUCCA
Compartment: cytosol
Where:
  GA14 = gibberellin A14
  2OG = 2-oxoglutarate(2-)
  GA37 = gibberellin A37
  SUCCA = succinate(2-)
Leads to: step 2

(2) GA37+alpha-ketoglutarate+O2->GA36+succinate+CO2+H2O
GA37 + 2OG + O2 -> GA36 + SUCCA + CO2 + H2O
Compartment: cytosol
Where:
  GA36 = gibberellin A36
Leads to: step 3

(3) GA36+O2+alpha-ketoglutarate->GA4+succinate+CO2
GA36 + O2 + 2OG -> GA4 + SUCCA + CO2
Compartment: cytosol
Where:
  GA4 = gibberellin A4